A KEGG organism pathway
Organism: Bacillus cereus biovar anthracis CI (Prokaryotes > Bacteria > Bacilli > Bacillus)
Derived from the reference map by orthology, which does not show that the pathway is active here.

[Genes]
BACI_c42340: possible 5-formyltetrahydrofolate cyclo-ligase [K01934; EC 6.3.3.2]
dfrA (BACI_c21940): dihydrofolate reductase [K00287; EC 1.5.1.3]
glyA (BACI_c53100): serine hydroxymethyltransferase [K00600; EC 2.1.2.1]
thyA (BACI_c21930): thymidylate synthase [K00560; EC 2.1.1.45]
BACI_c42190: 5-methyltetrahydrofolate--homocysteine methyltransferase N-terminal part [K00548; EC 2.1.1.13]

Name of this pathway: Folate transport and metabolism - Bacillus cereus biovar anthracis CI
KEGG pathway bal04981
Class: Organismal Systems > Digestive system
